Organism: Izhakiella australiensis. Proteins placed by automatic annotation (unreviewed entries).

Sub-pathway: D-glycero-alpha-D-manno-heptose 7-phosphate and D-glycero-beta-D-manno-heptose 7-phosphate from sedoheptulose 7-phosphate
Step 1 of 1: D-sedoheptulose-7-phosphate isomerase (EC 5.3.1.28). Genes: gmhA (BTJ39_22070, A0A1S8YAD4), gmhA (BTJ39_21910, A0A1S8YBI3)
  2 D-sedoheptulose 7-phosphate = D-glycero-alpha-D-manno-heptose 7-phosphate + D-glycero-beta-D-manno-heptose 7-phosphate [RHEA:27489]

Pathway: D-glycero-D-manno-heptose 7-phosphate biosynthesis (carbohydrate biosynthesis) in Izhakiella australiensis.
